One subsystem of EMBL GEMs Phycisphaera mikurensis NBRC 102666, a genome-scale metabolic model of Phycisphaera mikurensis NBRC 102666: 8 reactions and 1 gene.
The model file names no subsystems; reactions are grouped by the subsystem or pathway that their identifiers have in BiGG, VMH, KEGG or MetaCyc, so a group may be only a fragment of its pathway.

reaction | equation | compartment | EC | gene rule | PMID
3 Hydroxyacyl ACPCoA Transacylase | (R)-3-Hydroxydodecanoyl-[acyl-carrier protein] + CoA <-> Acyl carrier protein + (R)-3-Hydroxydodecanoyl-CoA | cytosol | - | - | -
3 Hydroxyacyl ACPCoA Transacylase | (R)-3-Hydroxytetradecanoyl-[acyl-carrier protein] + CoA <-> Acyl carrier protein + (R)-3-hydroxytetradecanoyl-coa | cytosol | - | - | -
3 Hydroxyacyl ACPCoA Transacylase | (R)-3-Hydroxyhexanoyl-[acyl-carrier protein] + CoA <-> Acyl carrier protein + (R)-Hydroxyhexanoyl-CoA | cytosol | - | - | -
3 Hydroxyacyl ACPCoA Transacylase | (R)-3-Hydroxyoctanoyl-[acyl-carrier protein] + CoA <-> Acyl carrier protein + (R)-Hydroxyoctanoyl-CoA | cytosol | - | - | -
3R  3 Hydroxyacyl CoANADP oxidoreductase | 3-Oxooctanoyl-CoA + H+ + NADPH <-> NADP+ + (R)-Hydroxyoctanoyl-CoA | cytosol | 1.1.1.36 | WP_014437650.1 | -
3R  3 Hydroxyacyl CoANADP oxidoreductase | 3-Oxohexanoyl-CoA + H+ + NADPH <-> NADP+ + (R)-Hydroxyhexanoyl-CoA | cytosol | 1.1.1.36 | WP_014437650.1 | -
3R  3 Hydroxyacyl CoANADP oxidoreductase | 3-Oxotetradecanoyl-CoA + H+ + NADPH <-> NADP+ + (R)-3-hydroxytetradecanoyl-coa | cytosol | 1.1.1.36 | WP_014437650.1 | -
R  Hydroxyacyl CoANADP oxidoreductase | 3-Oxododecanoyl-CoA + H+ + NADPH <-> NADP+ + (R)-3-Hydroxydodecanoyl-CoA | cytosol | - | WP_014437650.1 | -

Subsystem: PHAs Metabolism